A KEGG organism pathway
Organism: Pyrobaculum ferrireducens (Prokaryotes > Archaea > Thermoproteota > Pyrobaculum)
Projected from a reference pathway through KEGG orthologs, so not all of it need apply to this organism.

[Reaction sequence 1 (genes listed for only part of it)]
(1) Pyruvate => (R)-2-Methylmalate. Reaction R07399. No gene is listed for this step.
(2) (R)-2-Methylmalate <=> 2-Methylmaleate. (R)-2-Methylmalate <=> 2-Methylmaleate + H2O (R03896, EC 4.2.1.35). Catalysed by 3-isopropylmalate/(R)-2-methylmalate dehydratase large subunit: P186_0223; 3-isopropylmalate/(R)-2-methylmalate dehydratase small subunit: P186_0234.
(3) 2-Methylmaleate <=> D-erythro-3-Methylmalate. 2-Methylmaleate + H2O <=> D-erythro-3-Methylmalate (R03898, EC 4.2.1.35). Catalysed by 3-isopropylmalate/(R)-2-methylmalate dehydratase large subunit: P186_0223; 3-isopropylmalate/(R)-2-methylmalate dehydratase small subunit: P186_0234.
(4) D-erythro-3-Methylmalate <=> 2-Oxobutanoate. 2-Oxobutanoate + CO2 + NADH + H+ <=> D-erythro-3-Methylmalate + NAD+ (R00994, EC 1.1.1.85). Catalysed by 3-isopropylmalate dehydrogenase: P186_0236.

[Further reactions]
Pyruvate => (S)-2-Acetolactate. (S)-2-Acetolactate + CO2 <=> 2 Pyruvate (R00226, EC 2.2.1.6). Catalysed by acetolactate synthase I/II/III large subunit: P186_1310, P186_2119; acetolactate synthase II small subunit: P186_1311.
Itaconate <=> Itaconyl-CoA. ATP + Itaconate + CoA <=> ADP + Orthophosphate + Itaconyl-CoA (R02404, EC 6.2.1.5). Catalysed by succinyl-CoA synthetase alpha subunit: P186_0567; succinyl-CoA synthetase beta subunit: P186_0566.

This pathway is C5-Branched dibasic acid metabolism - Pyrobaculum ferrireducens.
KEGG pathway pyr00660
Class: Metabolism > Carbohydrate metabolism
